Organism: Actibacterium naphthalenivorans. Proteins placed by automatic annotation (unreviewed entries).

Sub-pathway: AMP from IMP
Step 1 of 2: adenylosuccinate synthase (EC 6.3.4.4). Genes: purA (GGR17_002820, A0A840CHP6)
  IMP + L-aspartate + GTP = N(6)-(1,2-dicarboxyethyl)-AMP + GDP + phosphate + 2 H(+) [RHEA:15753]
Step 2 of 2: adenylosuccinate lyase (EC 4.3.2.2). Genes: GGR17_001820 (A0A840C7T8)
  N(6)-(1,2-dicarboxyethyl)-AMP = fumarate + AMP [RHEA:16853]
  (2S)-2-[5-amino-1-(5-phospho-beta-D-ribosyl)imidazole-4-carboxamido]succinate = 5-amino-1-(5-phospho-beta-D-ribosyl)imidazole-4-carboxamide + fumarate [RHEA:23920]

Pathway: AMP biosynthesis via de novo pathway (purine metabolism) in Actibacterium naphthalenivorans.
